Pyridoxal 5'-phosphate salvage in Saccharomonospora azurea NA-128

Class: Cofactor metabolism. Proteins placed by automatic annotation (unreviewed entries).

Sub-pathway: pyridoxal 5'-phosphate from pyridoxine 5'-phosphate
Step 1 of 1: pyridoxal 5'-phosphate synthase (EC 1.4.3.5). Genes: pdxH (SacazDRAFT_02136, H8GFE8)
  pyridoxine 5'-phosphate + O2 = pyridoxal 5'-phosphate + H2O2 [RHEA:15149]
  pyridoxamine 5'-phosphate + O2 + H2O = pyridoxal 5'-phosphate + H2O2 + NH4(+) [RHEA:15817]
